Organism: Talaromyces pinophilus. Proteins placed by automatic annotation (unreviewed entries).

Sub-pathway: D-ribose 5-phosphate from beta-D-ribopyranose
Step 2 of 2: ribokinase (EC 2.7.1.15). Genes: TCE0_043f15717 (A0A0B8N5Y6), TCE0_018f05430 (A0A510NVU4)
  D-ribose + ATP = D-ribose 5-phosphate + ADP + H(+) [RHEA:13697]

Pathway: D-ribose degradation (carbohydrate metabolism) in Talaromyces pinophilus.
